Non-phosphorylated Entner-Doudoroff pathway in Biomaibacter acetigenes SK-G1

Genome GCF_003691585.1 (Clostridia); 7 of 11 orthologous groups present.

- Gdh, Glucose 1-dehydrogenase (COG1063; EC 1.1.1.47): D2962_RS02040 (WP_162991059.1, 361 aa), D2962_RS02710 (WP_122014044.1, 338 aa), D2962_RS05100 (WP_122014340.1, 342 aa), D2962_RS05235 (WP_222927690.1, 397 aa), D2962_RS05365 (WP_122014381.1, 348 aa), D2962_RS05505 (WP_122014397.1, 421 aa), D2962_RS05520 (WP_122014400.1, 345 aa), D2962_RS12560 (WP_122015790.1, 347 aa), D2962_RS14415 (WP_122015394.1, 352 aa)
  (1) D-glucose + NADP(+) = D-glucono-1,5-lactone + NADPH + H(+). (2) D-glucose + NAD(+) = D-glucono-1,5-lactone + NADH + H(+)
- GntF, Gluconate kinase (COG1070; EC 2.7.1.12): D2962_RS03480 (WP_122014157.1, 505 aa), D2962_RS04520 (WP_122014261.1, 498 aa), D2962_RS05140 (WP_162991108.1, 483 aa), D2962_RS05525 (WP_122014401.1, 473 aa), D2962_RS14850 (WP_122015443.1, 222 aa), D2962_RS14855 (WP_122015444.1, 318 aa)
  D-gluconate + ATP = 6-phospho-D-gluconate + ADP + H(+)
- Gad, Gluconate dehydratase (COG4948; EC 4.2.1.39): D2962_RS03405 (WP_122014148.1, 369 aa), D2962_RS04840 (WP_162991105.1, 396 aa), D2962_RS05640 (WP_222927696.1, 365 aa)
  D-gluconate = 2-dehydro-3-deoxy-D-gluconate + H2O
- CutA, Glyceraldehyde dehydrogenase large chain (COG1529; EC 1.2.99.8): D2962_RS00210 (WP_122013760.1, 764 aa), D2962_RS00230 (WP_174232488.1, 775 aa), D2962_RS15495 (WP_122015509.1, 784 aa)
  D-glyceraldehyde + A + H2O = (R)-glycerate + AH2 + H(+)
- CutB, Glyceraldehyde dehydrogenase medium chain (COG1319; EC 1.2.99.8): D2962_RS00205 (WP_122013759.1, 297 aa), D2962_RS00220 (WP_122013761.1, 282 aa), D2962_RS15505 (WP_122015511.1, 278 aa)
  D-glyceraldehyde + A + H2O = (R)-glycerate + AH2 + H(+)
- CutC, Glyceraldehyde dehydrogenase small chain (COG2080; EC 1.2.99.8): D2962_RS00225 (WP_122013762.1, 156 aa), D2962_RS00275 (WP_122013765.1, 156 aa), D2962_RS15500 (WP_122015510.1, 157 aa)
  D-glyceraldehyde + A + H2O = (R)-glycerate + AH2 + H(+)
- GarK, Glycerate 2-kinase (COG1929; EC 2.7.1.165): D2962_RS11200 (WP_122015014.1, 401 aa)
  (R)-glycerate + ATP = (2R)-2-phosphoglycerate + ADP + H(+)
Not found in this genome: Gld (COG2303), Gnl (COG3386), GntK (COG3265), GckA (COG2379)
